Chromatin organisation > post-translational histone modification > PRC1 bifunctional histone ubiquitination and methylation reader complex > core components
Brassica rapa, MapMan bin assignment (PLAZA 5.0)

Identifier: 12.3.6.1
Parent bin: Chromatin organisation > post-translational histone modification > PRC1 bifunctional histone ubiquitination and methylation reader complex
Child terms with annotated genes: Chromatin organisation > post-translational histone modification > PRC1 bifunctional histone ubiquitination and methylation reader complex > core components > modification writer component BMI1 (5); Chromatin organisation > post-translational histone modification > PRC1 bifunctional histone ubiquitination and methylation reader complex > core components > modification writer component RING1 (3); Chromatin organisation > post-translational histone modification > PRC1 bifunctional histone ubiquitination and methylation reader complex > core components > regulatory component EMF1 (3); Chromatin organisation > post-translational histone modification > PRC1 bifunctional histone ubiquitination and methylation reader complex > core components > modification reader component LHP1 (5); Chromatin organisation > post-translational histone modification > PRC1 bifunctional histone ubiquitination and methylation reader complex > core components > LHP1-regulatory component ELP1 (2)

Chromatin organisation > post-translational histone modification > PRC1 bifunctional histone ubiquitination and methylation reader complex > core components > modification writer component BMI1 (5):
- BraA10t42800Z
- BraA10t42798Z
- BraA04t17861Z
- BraA03t13456Z
- BraA05t20416Z

Chromatin organisation > post-translational histone modification > PRC1 bifunctional histone ubiquitination and methylation reader complex > core components > modification writer component RING1 (3):
BraA06t27603Z, BraA10t42498Z, BraA09t37699Z

Chromatin organisation > post-translational histone modification > PRC1 bifunctional histone ubiquitination and methylation reader complex > core components > regulatory component EMF1 (3):
- BraA02t05084Z
- BraA03t09842Z
- BraA06t26563Z

Chromatin organisation > post-translational histone modification > PRC1 bifunctional histone ubiquitination and methylation reader complex > core components > modification reader component LHP1 (5):
BraA10t44234Z BraA09t38097Z BraA09t37591Z BraA02t05402Z BraA03t10169Z

Chromatin organisation > post-translational histone modification > PRC1 bifunctional histone ubiquitination and methylation reader complex > core components > LHP1-regulatory component ELP1 (2):
- BraA06t25353Z
- BraA06t25356Z
